Pathway: Protein processing in endoplasmic reticulum - Flavobacterium nackdongense
KEGG pathway fnk04141
Organism: Flavobacterium nackdongense (Prokaryotes > Bacteria > Bacteroidota > Flavobacterium)
Genes are placed on KEGG's reference pathway by orthology. The organism may not use every step.
Class: Genetic Information Processing > Folding, sorting and degradation

[Genes]
* htpG (E1750_06435): molecular chaperone HtpG [K04079]
* E1750_16560: Hsp20/alpha crystallin family protein [K13993]
